Bacillus licheniformis SRCM103583
=================================

Carbohydrate-active enzymes of this genome, by CAZy family (locus or protein name [GenBank protein]).
Taxonomy ID: 1402
Lineage: cellular organisms; Bacteria; Bacillati; Bacillota; Bacilli; Caryophanales; Bacillaceae; Bacillus; Bacillus subtilis group
Glycoside Hydrolases (GH) in 59 proteins; GlycosylTransferases (GT) in 42 proteins; Polysaccharide Lyases (PL) in 5 proteins; Carbohydrate Esterases (CE) in 11 proteins; Auxiliary Activitys (AA) in 1 proteins; Carbohydrate-Binding Modules (CBM) in 27 proteins

GH1
  ETA57_22235 [QAW31133.1]
  ETA57_02035 [QAW27439.1]
  ETA57_03995 [QAW31298.1]
  ETA57_13630 [QAW29558.1]
GH3
  ETA57_01015 [QAW27261.1]
GH3+CBM92+CBM6
  ETA57_18945 [QAW30516.1]
GH4
  ETA57_21645 [QAW31024.1]
  ETA57_04535 [QAW27891.1]
  ETA57_01775 [QAW27392.1]
  ETA57_06510 [QAW28242.1]
GH5
  ETA57_09965 [QAW28883.1]
  ETA57_09970 [QAW28884.1]
GH5+CBM3
  ETA57_11235 [QAW31347.1]
GH9+CBM3
  ETA57_09955 [QAW28881.1]
GH12
  ETA57_17685 [QAW30283.1]
GH13
  ETA57_04240 (TreC) [QAW27837.1]
  ETA57_03555 (AmyS) [QAW27708.1]
  ETA57_03595 [QAW27716.1]
  ETA57_17670 [QAW30280.1]
GH18
  ETA57_01795 [QAW27395.1]
GH23
  ETA57_03070 [QAW27624.1]
  ETA57_11835 [QAW29227.1]
  ETA57_07070 [QAW28343.1]
GH25+CBM50+CBM50
  ETA57_15605 [QAW29919.1]
  ETA57_10750 [QAW29027.1]
  ETA57_19165 [QAW30557.1]
GH26
  ETA57_03945 [QAW27786.1]
GH28
  ETA57_18790 [QAW30486.1]
GH31
  ETA57_11390 [QAW29145.1]
  ETA57_18940 (YicI) [QAW30515.1]
GH32
  ETA57_22115 [QAW31113.1]
  ETA57_19745 [QAW30666.1]
  ETA57_21290 [QAW30957.1]
GH32+CBM66
  ETA57_15035 [QAW29813.1]
GH42
  ETA57_22560 [QAW31194.1]
  ETA57_07710 [QAW28458.1]
GH43
  ETA57_22260 [QAW31138.1]
  ETA57_07295 [QAW28386.1]
  ETA57_16320 [QAW30050.1]
GH43+CBM91
  ETA57_04575 [QAW27899.1]
  ETA57_04580 [QAW27900.1]
GH48
  ETA57_09960 [QAW28882.1]
GH51
  ETA57_16280 [QAW30044.1]
GH53
  ETA57_22555 [QAW31193.1]
GH65
  ETA57_03590 [QAW27715.1]
GH68
  ETA57_19740 [QAW30665.1]
GH73
  ETA57_15640 [QAW29926.1]
  ETA57_19200 [QAW30563.1]
  ETA57_10715 [QAW29022.1]
GH105
  ETA57_07665 [QAW28452.1]
  ETA57_16970 [QAW30173.1]
GH126
  ETA57_22320 [QAW31150.1]
GH171
  ETA57_01010 [QAW27260.1]
GHnc
  ETA57_05275 [QAW28014.1]
GT1
  ETA57_04455 [QAW27875.1]
  ETA57_10295 [QAW28946.1]
  ETA57_02735 [QAW27567.1]
GT2
  ETA57_19660 [QAW30650.1]
  ETA57_21275 [QAW30954.1]
  ETA57_21985 [QAW31089.1]
  ETA57_19635 [QAW30645.1]
  ETA57_11605 [QAW29185.1]
  ETA57_22335 [QAW31152.1]
  ETA57_19645 [QAW30647.1]
  ETA57_22150 [QAW31119.1]
  ETA57_20195 [QAW30753.1]
  ETA57_04295 [QAW27847.1]
  ETA57_04675 [QAW27918.1]
GT4
  ETA57_14155 [QAW29657.1]
  ETA57_12775 (BshA) [QAW29399.1]
  ETA57_19665 [QAW30651.1]
  ETA57_19655 [QAW30649.1]
  ETA57_17110 [QAW30200.1]
  ETA57_05340 [QAW28026.1]
  ETA57_20290 [QAW30770.1]
  ETA57_20190 [QAW30752.1]
  ETA57_20220 [QAW30757.1]
GT4+GT2
  ETA57_04290 [QAW27846.1]
GT5
  ETA57_17290 (GlgA) [QAW30235.1]
GT8
  ETA57_21530 [QAW31002.1]
GT26
  ETA57_20305 [QAW30773.1]
GT28
  ETA57_17605 [QAW30269.1]
  ETA57_12510 [QAW29348.1]
  ETA57_09250 (MurG) [QAW28749.1]
GT35
  ETA57_17285 [QAW30234.1]
GT51
  ETA57_17805 [QAW30303.1]
  ETA57_06230 [QAW28191.1]
  ETA57_12700 [QAW29385.1]
GT119
  ETA57_21340 [QAW30965.1]
  ETA57_21345 [QAW30966.1]
  ETA57_09245 (SpovE) [QAW28748.1]
  ETA57_03525 (FtsW) [QAW27703.1]
  ETA57_09065 [QAW28712.1]
GT122
  ETA57_19650 [QAW30648.1]
GTnc
  ETA57_04285 [QAW27845.1]
PL1
  ETA57_21855 [QAW31065.1]
  ETA57_07825 [QAW28479.1]
  ETA57_16440 [QAW30073.1]
PL9
  ETA57_11270 [QAW29122.1]
PL11
  ETA57_07695 [QAW28455.1]
CE4
  ETA57_04400 (PdaA) [QAW31302.1]
  ETA57_03550 [QAW27707.1]
  ETA57_10030 [QAW28896.1]
  ETA57_00955 (PdaB) [QAW27255.1]
CE7
  ETA57_01995 [QAW27431.1]
CE8
  ETA57_18720 [QAW30473.1]
CE9
  ETA57_22840 (NagA) [QAW31243.1]
CE12
  ETA57_07705 [QAW28457.1]
  ETA57_21710 [QAW31036.1]
  ETA57_07690 [QAW28454.1]
CE14
  ETA57_12780 (Bshb1) [QAW31354.1]
AA10
  ETA57_02705 [QAW31293.1]
CBM34+GH13
  ETA57_03565 [QAW27710.1]
CBM48+GH13
  ETA57_17305 (GlgB) [QAW30238.1]
CBM50
  ETA57_07520 [QAW28426.1]
  ETA57_15850 [QAW29963.1]
  ETA57_08640 [QAW28630.1]
  ETA57_15465 (SafA) [QAW29894.1]
  ETA57_13055 [QAW31357.1]
CBM50+CBM50
  ETA57_05795 [QAW28107.1]
  ETA57_13090 [QAW29457.1]
  ETA57_11885 [QAW29236.1]
  ETA57_07360 [QAW28396.1]
CBM50+CBM50+CBM50
  ETA57_12165 [QAW29283.1]
CBM50+CBM50+GH18
  ETA57_00130 [QAW27119.1]
  ETA57_10315 [QAW28950.1]
CBM63
  ETA57_12205 [QAW29291.1]
CBM68+CBM48+GH13
  ETA57_16865 (PulA) [QAW30155.1]